Glycerolipid metabolism - Pectobacterium versatile
KEGG pathway pvz00561
Organism: Pectobacterium versatile (Prokaryotes > Bacteria > Enterobacteria > Pectobacterium)
The steps and any description are KEGG's general ones. This genome's genes are matched to them by orthology.
Class: Metabolism > Lipid metabolism

[Reactions]
- sn-Glycerol 3-phosphate => 1-Acyl-sn-glycerol 3-phosphate. sn-Glycerol 3-phosphate + Acyl-CoA <=> 1-Acyl-sn-glycerol 3-phosphate + CoA (R00851, EC 2.3.1.15). Catalysed by glycerol-3-phosphate O-acyltransferase: plsB (OA04_05920).
- 1-Acyl-sn-glycerol 3-phosphate => Phosphatidate. Phosphatidate + CoA <=> 1-Acyl-sn-glycerol 3-phosphate + Acyl-CoA (R02241, EC 2.3.1.51). Catalysed by 1-acyl-sn-glycerol-3-phosphate acyltransferase: plsC (OA04_03860).
- Glycerol => sn-Glycerol 3-phosphate. ATP + Glycerol <=> ADP + sn-Glycerol 3-phosphate (R00847, EC 2.7.1.30). Catalysed by glycerol kinase: glpK (OA04_43560).
- Acyl phosphate + sn-Glycerol 3-phosphate => 1-Acyl-sn-glycerol 3-phosphate. Acyl phosphate + sn-Glycerol 3-phosphate <=> 1-Acyl-sn-glycerol 3-phosphate + Orthophosphate (R12241, EC 2.3.1.275). Catalysed by acyl phosphate:glycerol-3-phosphate acyltransferase: plsY (OA04_36800).
- 1,2-Diacyl-sn-glycerol => Phosphatidate. ATP + 1,2-Diacyl-sn-glycerol <=> ADP + Phosphatidate (R02240, EC 2.7.1.107). Catalysed by diacylglycerol kinase (ATP): dgkA (OA04_05930).
- Digalactosyl-diacylglycerol => 1,2-Diacyl-3-beta-D-galactosyl-sn-glycerol. Digalactosyl-diacylglycerol + H2O <=> 1,2-Diacyl-3-beta-D-galactosyl-sn-glycerol + D-Galactose (R04470, EC 3.2.1.22). Catalysed by alpha-galactosidase: rafA (OA04_07320).
- D-Glycerate => 2-Phospho-D-glycerate. D-Glycerate + ATP <=> 2-Phospho-D-glycerate + ADP (R08572, EC 2.7.1.165). Catalysed by glycerate 2-kinase: garK (OA04_36610).
- Glycerol <=> D-Glyceraldehyde. Glycerol + NADP+ <=> D-Glyceraldehyde + NADPH + H+ (R01041, EC 1.1.1.2). Catalysed by alcohol dehydrogenase (NADP+): OA04_39940.
- Acyl-[acyl-carrier protein] => Acyl phosphate. Acyl-[acyl-carrier protein] + Orthophosphate <=> Acyl phosphate + Acyl-carrier protein (R12240, EC 2.3.1.274). Catalysed by phosphate acyltransferase: plsX (OA04_17380).
